Organism: Physcomitrium patens
Source: MapMan bin assignment (MapMan store resource 542)

Genes assigned to this bin (2):
- pp3c16_12390v3.1
- pp3c27_4150v3.1

MapMan bin: Coenzyme metabolism > tetrapyrrole biosynthesis > 5-aminolevulinic acid formation > glutamate-1-semialdehyde-2,1-aminomutase (GSA)
Identifier: 7.12.1.3
Parent bin: Coenzyme metabolism > tetrapyrrole biosynthesis > 5-aminolevulinic acid formation
